Molybdopterin biosynthesis in Bartonella tamiae Th239

Class: Cofactor biosynthesis. Proteins placed by automatic annotation (unreviewed entries).

Member: molybdopterin synthase (EC 2.8.1.12). Genes: ME5_01087 (J0QXB0)
  2 [molybdopterin-synthase sulfur-carrier protein]-C-terminal-Gly-aminoethanethioate + cyclic pyranopterin phosphate + H2O = molybdopterin + 2 [molybdopterin-synthase sulfur-carrier protein]-C-terminal Gly-Gly + 2 H(+) [RHEA:26333]
Member: molybdopterin molybdotransferase (EC 2.10.1.1). Genes: ME5_01109 (J0ZQ18)
  adenylyl-molybdopterin + molybdate = Mo-molybdopterin + AMP + H(+) [RHEA:35047]
Member: GTP 3',8-cyclase (EC 4.1.99.22). Genes: moaA (ME5_00674, J0ZNX9)
  GTP + AH2 + S-adenosyl-L-methionine = (8S)-3',8-cyclo-7,8-dihydroguanosine 5'-triphosphate + 5'-deoxyadenosine + L-methionine + A + H(+) [RHEA:49576]
Member: cyclic pyranopterin monophosphate synthase (EC 4.6.1.17). Genes: moaC (ME5_01110, J0R4W0)
  (8S)-3',8-cyclo-7,8-dihydroguanosine 5'-triphosphate = cyclic pyranopterin phosphate + diphosphate [RHEA:49580]
Other members. Genes: ME5_01088 (J1JZX1), ME5_00906 (J1K0H0)
